Organism: Thioploca ingrica. Proteins placed by automatic annotation (unreviewed entries).

Sub-pathway: AMP from IMP
Step 1 of 2: adenylosuccinate synthase (EC 6.3.4.4). Genes: purA (THII_2396, A0A090AF48)
  IMP + L-aspartate + GTP = N(6)-(1,2-dicarboxyethyl)-AMP + GDP + phosphate + 2 H(+) [RHEA:15753]
Step 2 of 2: adenylosuccinate lyase (EC 4.3.2.2). Genes: THII_3541 (A0A090AHM9)
  N(6)-(1,2-dicarboxyethyl)-AMP = fumarate + AMP [RHEA:16853]
  (2S)-2-[5-amino-1-(5-phospho-beta-D-ribosyl)imidazole-4-carboxamido]succinate = 5-amino-1-(5-phospho-beta-D-ribosyl)imidazole-4-carboxamide + fumarate [RHEA:23920]

Pathway: AMP biosynthesis via de novo pathway (purine metabolism) in Thioploca ingrica.
